A KEGG organism pathway
Organism: Ponticoccus alexandrii (Prokaryotes > Bacteria > Alphaproteobacteria > Ponticoccus)
Projected from a reference pathway through KEGG orthologs, so not all of it need apply to this organism.

[Genes]
* fliE (GQA70_19540): flagellar hook-basal body complex protein FliE [K02408]
* fliF (GQA70_00220): flagellar M-ring protein FliF [K02409]
* GQA70_12540: flagellar motor switch protein FliG [K02410]
* GQA70_19555: FliI/YscN family ATPase [K02412; EC 7.4.2.8]
* GQA70_19590: hypothetical protein [K02414]
* GQA70_00215: flagellar basal body protein FliL [K02415]
* GQA70_19510: flagellar basal body-associated protein FliL [K02415]
* GQA70_13805: flagellar motor switch protein FliM [K02416]
* GQA70_00230: hypothetical protein [K02417]
* fliP (GQA70_00235): flagellar type III secretion system pore protein FliP [K02419]
* GQA70_19535: flagellar biosynthetic protein FliQ [K02420]
* GQA70_19495: type III secretion protein [K02421]
* flhA (GQA70_19490): flagellar biosynthesis protein FlhA [K02400]
* flhB (GQA70_19500): flagellar type III secretion system protein FlhB [K02401]
* flgA (GQA70_19520): flagellar basal body P-ring formation protein FlgA [K02386]
* GQA70_19550: FlgB family protein [K02387]
* flgC (GQA70_19545): flagellar basal body rod protein FlgC [K02388]
* GQA70_19595: flagellin biosynthesis protein FlgD [K02389]
* GQA70_19460: flagellar hook-basal body complex protein [K02390]
* GQA70_19530: flagellar hook-basal body complex protein [K02391]
* flgG (GQA70_19525): flagellar basal-body rod protein FlgG [K02392]
* flgH (GQA70_19515): flagellar basal body L-ring protein FlgH [K02393]
* flgI (GQA70_19475): flagellar basal body P-ring protein FlgI [K02394]
* GQA70_19585: flagellar biosynthesis protein FlgJ [K02395]
* flgK (GQA70_19465): flagellar hook-associated protein FlgK [K02396]
* GQA70_19470: flagellar biosynthesis protein FlgL [K02397]
* GQA70_19575: flagellin [K02406]
* GQA70_10010: flagellin [K02406]
* motA (GQA70_19480): flagellar motor stator protein MotA [K02556]
* GQA70_19455: chemotaxis protein MotB [K02557]
* rpoD (GQA70_14045): RNA polymerase sigma factor RpoD [K03086]
* GQA70_22645: RNA polymerase subunit sigma-54 [K03092]

This pathway is Flagellar assembly - Ponticoccus alexandrii.
KEGG pathway palx02040
Class: Cellular Processes > Cell motility
